AMP biosynthesis via de novo pathway in Sphingobium ummariense RL-3

Class: Purine metabolism. Proteins placed by automatic annotation (unreviewed entries).

Sub-pathway: AMP from IMP
Step 1 of 2: adenylosuccinate synthase (EC 6.3.4.4). Genes: purA (M529_02165, T0JAJ1)
  IMP + L-aspartate + GTP = N(6)-(1,2-dicarboxyethyl)-AMP + GDP + phosphate + 2 H(+) [RHEA:15753]
Step 2 of 2: adenylosuccinate lyase (EC 4.3.2.2). Genes: M529_12730 (T0J4R3)
  N(6)-(1,2-dicarboxyethyl)-AMP = fumarate + AMP [RHEA:16853]
  (2S)-2-[5-amino-1-(5-phospho-beta-D-ribosyl)imidazole-4-carboxamido]succinate = 5-amino-1-(5-phospho-beta-D-ribosyl)imidazole-4-carboxamide + fumarate [RHEA:23920]
